Phosphatidylglycerol biosynthesis in Rubellimicrobium mesophilum DSM 19309

Class: Phospholipid metabolism. Proteins placed by automatic annotation (unreviewed entries).

Sub-pathway: phosphatidylglycerol from CDP-diacylglycerol
Step 2 of 2: phosphatidylglycerophosphatase (EC 3.1.3.27). Genes: Rumeso_04678 (A0A017HGH0)
  a 1,2-diacyl-sn-glycero-3-phospho-(1'-sn-glycero-3'-phosphate) + H2O = a 1,2-diacyl-sn-glycero-3-phospho-(1'-sn-glycerol) + phosphate [RHEA:33751]
